Organism: Gaeumannomyces tritici R3-111a-1. Proteins placed by automatic annotation (unreviewed entries).

Sub-pathway: dUMP from dCTP (dUTP route)
Step 2 of 2: dUTP diphosphatase (EC 3.6.1.23). Genes: 20341915 (J3NJM7), 20343751 (J3NPT6)
  dUTP + H2O = dUMP + diphosphate + H(+) [RHEA:10248]

Pathway: dUMP biosynthesis (pyrimidine metabolism) in Gaeumannomyces tritici R3-111a-1.
